Musk
Organism: Mus musculus (translated from human by orthology)
Modification: phosphorylation
Evidence: text mining, prediction, high-throughput screens or automatic expansion of pathway diagrams; not curated as such by hand; the effect may be indirect
Protein name: Muscle, skeletal receptor tyrosine-protein kinase

Proteins and sites reported downstream:
1. Rapsn: Tyr86 [REACH; PMID 31549961]